Menaquinone biosynthesis in Aestuariispira insulae

Class: Quinol/quinone metabolism. Proteins placed by automatic annotation (unreviewed entries).

Sub-pathway: menaquinol from 1,4-dihydroxy-2-naphthoate
Step 2 of 2: demethylmenaquinone methyltransferase (EC 2.1.1.163); 2-methoxy-6-polyprenyl-1,4-benzoquinol methylase (EC 2.1.1.201). Genes: ubiE (DFP90_110134, A0A3D9H9Q5)
  a 2-demethylmenaquinol + S-adenosyl-L-methionine = a menaquinol + S-adenosyl-L-homocysteine + H(+) [RHEA:42640]
  a 2-methoxy-6-(all-trans-polyprenyl)benzene-1,4-diol + S-adenosyl-L-methionine = a 5-methoxy-2-methyl-3-(all-trans-polyprenyl)benzene-1,4-diol + S-adenosyl-L-homocysteine + H(+) [RHEA:28286]
